Protein lipoylation via endogenous pathway in Caulobacter vibrioides NA1000

Class: Protein modification. Proteins placed by automatic annotation (unreviewed entries).

Sub-pathway: protein N(6)-(lipoyl)lysine from octanoyl-[acyl-carrier-protein]
Step 1 of 2: lipoyl(octanoyl) transferase (EC 2.3.1.181). Genes: lipB (CCNA_02258, A0A0H3C8M0)
  octanoyl-[ACP] + L-lysyl-[protein] = N(6)-octanoyl-L-lysyl-[protein] + holo-[ACP] + H(+) [RHEA:17665]
